A KEGG organism pathway
Organism: Pseudomonas fakonensis (Prokaryotes > Bacteria > other Gammaproteobacteria > Pseudomonas)
The steps and any description are KEGG's general ones. This genome's genes are matched to them by orthology.

Genes
secY (KSS94_02705): preprotein translocase subunit SecY [K03076]
secE (KSS94_02540): preprotein translocase subunit SecE [K03073]
secG (KSS94_03750): preprotein translocase subunit SecG [K03075]
secD (KSS94_22370): protein translocase subunit SecD [K03072]
secF (KSS94_22365): protein translocase subunit SecF [K03074]
yajC (KSS94_22375): preprotein translocase subunit YajC [K03210]
yidC (KSS94_27140): membrane protein insertase YidC [K03217]
secA (KSS94_04935): preprotein translocase subunit SecA [K03070; EC 7.4.2.8]
secB (KSS94_25130): protein-export chaperone SecB [K03071]
ffh (KSS94_21355): signal recognition particle protein [K03106; EC 3.6.5.4]
ffs (KSS94_18745): signal recognition particle sRNA small type [K01983]
ftsY (KSS94_25500): signal recognition particle-docking protein FtsY [K03110]
KSS94_24935: twin-arginine translocase TatA/TatE family subunit [K03116]
KSS94_11620: twin-arginine translocase TatA/TatE family subunit [K03116]
tatB (KSS94_24940): Sec-independent protein translocase protein TatB [K03117]
tatB (KSS94_11615): Sec-independent protein translocase protein TatB [K03117]
tatC (KSS94_24945): twin-arginine translocase subunit TatC [K03118]
tatC (KSS94_11610): twin-arginine translocase subunit TatC [K03118]
lepB (KSS94_05620): signal peptidase I [K03100; EC 3.4.21.89]
lspA (KSS94_04040): signal peptidase II [K03101; EC 3.4.23.36]
KSS94_16685: signal peptidase II [K03101; EC 3.4.23.36]

The pathway described above: Protein export - Pseudomonas fakonensis
KEGG pathway pfak03060
Class: Genetic Information Processing > Folding, sorting and degradation

The protein export is the active transport of proteins from the cytoplasm to the exterior of the cell, or to the periplasmic compartment in Gram-negative bacteria. The sec dependent pathway is the general protein export system that transports newly synthesized proteins into or across the cell membrane. The translocation channel is formed from a conserved trimeric membrane protein complex, called the Sec61/SecY complex. The twin-arginine translocation (Tat) pathway is another protein transport system that transports folded proteins in bacteria, archaea, and chloroplasts. Many Tat systems comprise three functionally different membrane proteins, TatA, TatB, and TatC, but TatA and TatE seem to have overlapping functions, with TatA having by far the more important role.
